Gluconeogenesis in Thermoanaerobacterium thermosaccharolyticum DSM 571

Class: Carbohydrate biosynthesis. Proteins placed by automatic annotation (unreviewed entries).

Member: glucose-6-phosphate isomerase (EC 5.3.1.9). Genes: pgi (Tthe_0838, D9TM04)
  alpha-D-glucose 6-phosphate = beta-D-fructose 6-phosphate [RHEA:11816]
Member: triose-phosphate isomerase (EC 5.3.1.1). Genes: tpiA (Tthe_2019, D9TNA1)
  D-glyceraldehyde 3-phosphate = dihydroxyacetone phosphate [RHEA:18585]
Member: L-serine ammonia-lyase (EC 4.3.1.17). Genes: Tthe_1636 (D9TPX6)
  L-serine = pyruvate + NH4(+) [RHEA:19169]
